MapMan bin: Vesicle trafficking > multi-pathway trafficking regulation > vesicle tethering > RAB5-RAB7-dependent pathway
Species: Physcomitrium patens
Database: MapMan bin assignment (MapMan store resource 542)
Identifier: 22.5.2.5
Parent bin: Vesicle trafficking > multi-pathway trafficking regulation > vesicle tethering
Child terms with annotated genes: Vesicle trafficking > multi-pathway trafficking regulation > vesicle tethering > RAB5-RAB7-dependent pathway > small GTPase (RAB5) (5); Vesicle trafficking > multi-pathway trafficking regulation > vesicle tethering > RAB5-RAB7-dependent pathway > RAB5 nucleotide exchange factor (VPS9) (1); Vesicle trafficking > multi-pathway trafficking regulation > vesicle tethering > RAB5-RAB7-dependent pathway > RAB5 canonical effector (EREX) (2); Vesicle trafficking > multi-pathway trafficking regulation > vesicle tethering > RAB5-RAB7-dependent pathway > MON1-CCZ1 RAB7 nucleotide exchange factor complex (3)

Vesicle trafficking > multi-pathway trafficking regulation > vesicle tethering > RAB5-RAB7-dependent pathway > small GTPase (RAB5) (5):
- pp3c11_7740v3.1
- pp3c1_7170v3.1
- pp3c5_220v3.1
- pp3c6_28860v3.1
- pp3c7_25690v3.1

Vesicle trafficking > multi-pathway trafficking regulation > vesicle tethering > RAB5-RAB7-dependent pathway > RAB5 nucleotide exchange factor (VPS9) (1):
- pp3c23_18370v3.1

Vesicle trafficking > multi-pathway trafficking regulation > vesicle tethering > RAB5-RAB7-dependent pathway > RAB5 canonical effector (EREX) (2):
- pp3c2_21590v3.1
- pp3c1_14920v3.1

Vesicle trafficking > multi-pathway trafficking regulation > vesicle tethering > RAB5-RAB7-dependent pathway > MON1-CCZ1 RAB7 nucleotide exchange factor complex (3):
pp3c10_13820v3.1, pp3c16_7940v3.1, pp3c3_30360v3.1
